One subsystem of KBase model GCF_000147335.1, a genome-scale metabolic model of Gloeothece verrucosa PCC 7822: 14 reactions and 32 genes.
The model file names no subsystems; reactions are grouped by the subsystem or pathway that their identifiers have in BiGG, VMH, KEGG or MetaCyc, so a group may be only a fragment of its pathway.

1. L-Aspartic acid:oxygen oxidoreductase (deaminating), EC 1.4.3.16, 1.4.3.2
   H2O + O2 + L-Aspartate → NH3 + H2O2 + Oxaloacetate  (cytosol)
   Genes: CYAN7822_RS21610

2. L-Aspartate:2-oxoglutarate aminotransferase, EC 2.6.1.1
   2-Oxoglutarate + L-Aspartate ⇌ L-Glutamate + Oxaloacetate  (cytosol)
   Genes: CYAN7822_RS16900 and CYAN7822_RS07710 and CYAN7822_RS32795 and CYAN7822_RS01280 and CYAN7822_RS07950 and CYAN7822_RS23675

3. (S)-1-pyrroline-5-carboxylate:NAD+ oxidoreductase, EC 1.5.1.12
   2 H2O + NAD + 1-Pyrroline-5-carboxylate ⇌ NADH + L-Glutamate + H+  (cytosol)
   Genes: CYAN7822_RS26395

4. L-Glutamate:ammonia ligase (ADP-forming), EC 6.3.1.2
   ATP + NH3 + L-Glutamate → ADP + Phosphate + L-Glutamine + H+  (cytosol)
   Genes: (CYAN7822_RS24225 and CYAN7822_RS16590 and CYAN7822_RS02970) or CYAN7822_RS02965

5. L-aspartate:L-glutamine amido-ligase (AMP-forming), EC 6.3.5.4
   H2O + ATP + L-Aspartate + L-Glutamine → PPi + AMP + L-Glutamate + 2 H+ + L-Asparagine  (cytosol)
   Genes: CYAN7822_RS31770 and CYAN7822_RS31755

6. L-Glutamate:NADP+ oxidoreductase (deaminating), EC 1.4.1.3, 1.4.1.4
   H2O + NADP + L-Glutamate ⇌ NADPH + NH3 + 2-Oxoglutarate + H+  (cytosol)
   Genes: CYAN7822_RS20990

7. L-Glutamate:NADP+ oxidoreductase (transaminating), EC 1.4.1.13
   NADP + 2 L-Glutamate ⇌ NADPH + 2-Oxoglutarate + L-Glutamine + H+  (cytosol)
   Genes: CYAN7822_RS34840 and CYAN7822_RS29425 and CYAN7822_RS29415 and CYAN7822_RS14605 and CYAN7822_RS20360 and CYAN7822_RS14615

8. L-Glutamine amidohydrolase, EC 3.5.1.2, 3.5.1.38, 6.3.5.4
   H2O + L-Glutamine → NH3 + L-Glutamate  (cytosol)
   Genes: (CYAN7822_RS10650 and CYAN7822_RS18990) or CYAN7822_RS08440

9. L-glutamine:D-fructose-6-phosphate isomerase (deaminating), EC 2.6.1.16
   L-Glutamine + D-fructose-6-phosphate → L-Glutamate + D-Glucosamine phosphate  (cytosol)

10. L-Alanine:glyoxylate aminotransferase, EC 2.6.1.44
   L-Alanine + Glyoxalate ⇌ Pyruvate + Glycine  (cytosol)
   Genes: CYAN7822_RS24285

11. L-Alanine:NAD+ oxidoreductase (deaminating), EC 1.4.1.1
   H2O + NAD + L-Alanine ⇌ NADH + NH3 + Pyruvate + H+  (cytosol)
   Genes: CYAN7822_RS06045

12. Succinate-semialdehyde:NAD+ oxidoreductase, EC 1.2.1.16, 1.2.1.24
   H2O + NAD + 4-Oxobutanoate → NADH + Succinate + 2 H+  (cytosol)
   Genes: CYAN7822_RS22220

13. L-Citrulline:L-aspartate ligase (AMP-forming), EC 6.3.4.5
   ATP + L-Aspartate + Citrulline ⇌ PPi + AMP + 2 H+ + L-Argininosuccinate  (cytosol)
   Genes: CYAN7822_RS01900

14. 2-(Nomega-L-arginino)succinate arginine-lyase (fumarate-forming), EC 4.3.2.1
   L-Argininosuccinate ⇌ L-Arginine + Fumarate  (cytosol)
   Genes: CYAN7822_RS15220 and CYAN7822_RS04815 and CYAN7822_RS02480 and CYAN7822_RS02470

Genes: CYAN7822_RS21610, CYAN7822_RS31770, CYAN7822_RS31755, CYAN7822_RS15220, CYAN7822_RS04815, CYAN7822_RS02480, CYAN7822_RS02470, CYAN7822_RS24285, CYAN7822_RS26395, CYAN7822_RS22220, CYAN7822_RS24225, CYAN7822_RS16590, CYAN7822_RS02970, CYAN7822_RS02965, CYAN7822_RS10650, CYAN7822_RS18990, CYAN7822_RS08440, CYAN7822_RS20990, CYAN7822_RS06045, CYAN7822_RS16900, CYAN7822_RS07710, CYAN7822_RS32795, CYAN7822_RS01280, CYAN7822_RS07950, CYAN7822_RS23675, CYAN7822_RS01900, CYAN7822_RS34840, CYAN7822_RS29425, CYAN7822_RS29415, CYAN7822_RS14605, CYAN7822_RS20360, CYAN7822_RS14615

Subsystem: Alanine, aspartate and glutamate metabolism